One subsystem of EMBL GEMs Paucisalibacillus globulus DSM 18846, a genome-scale metabolic model of Paucisalibacillus globulus DSM 18846: 7 reactions and 10 genes.
The model file names no subsystems; reactions are grouped by the subsystem or pathway that their identifiers have in BiGG, VMH, KEGG or MetaCyc, so a group may be only a fragment of its pathway.

1. Alanine glyoxylate aminotransferase  irreversible, EC 2.6.1.44
   L-Alanine + Glyoxylate ⇌ Glycine + Pyruvate  (cytosol)
   Genes: WP_026909217.1

2. Glycine hydroxymethyltransferase, reversible, EC 2.1.2.1
   L-Serine + 5,6,7,8-Tetrahydrofolate ⇌ Glycine + H2O + 5,10-Methylenetetrahydrofolate  (cytosol)
   Genes: WP_026907721.1

3. Glycine C-acetyltransferase, EC 2.3.1.37
   Acetyl-CoA + Glycine ⇌ L-2-Amino-3-oxobutanoate + CoA  (cytosol)
   Genes: WP_026907808.1 or WP_026908145.1

4. Phosphoglycerate dehydrogenase, EC 1.1.1.95
   3-Phospho-D-glycerate + NAD+ → 3-Phosphohydroxypyruvate + H+ + NADH  (cytosol)
   Genes: WP_026909216.1

5. Phosphoserine transaminase, EC 2.6.1.52
   3-Phosphohydroxypyruvate + L-Glutamate → 2-Oxoglutarate + O-Phospho-L-serine  (cytosol)

6. Phosphoserine phosphatase (L-serine), EC 3.1.3.3
   H2O + O-Phospho-L-serine → Phosphate + L-Serine  (cytosol)
   Genes: WP_026908566.1 or WP_026909096.1

7. L-serine deaminase, EC 4.3.1.19
   L-Serine → Ammonium + Pyruvate  (cytosol)
   Genes: WP_026906752.1 or (WP_026906080.1 and WP_026906081.1)

Genes: WP_026909217.1, WP_026907721.1, WP_026907808.1, WP_026908145.1, WP_026909216.1, WP_026908566.1, WP_026909096.1, WP_026906752.1, WP_026906080.1, WP_026906081.1

Subsystem: Glycine and Serine Metabolism